Reactions with no subsystem in Henningerozyma blattae (part 17 of 19)
Subsystem of ecModel_batch_improved (Yeast-Species-GEMs, ec_Tetrapisispora_blattae_GEM), a genome-scale metabolic model of Henningerozyma blattae. It holds 3507 reactions and 612 genes.

3053. 1-phosphatidyl-1D-myo-inositol 4,5-bisphosphate (1-18:0, 2-18:1) transport, cell envelope-cytoplasm
   1-phosphatidyl-1D-myo-inositol 4,5-bisphosphate (1-18:0, 2-18:1) [cell envelope] → 1-phosphatidyl-1D-myo-inositol 4,5-bisphosphate (1-18:0, 2-18:1) [cytoplasm]

3054. 1-phosphatidyl-1D-myo-inositol 4,5-bisphosphate (1-18:0, 2-18:1) transport, cell envelope-cytoplasm (reversible)
   1-phosphatidyl-1D-myo-inositol 4,5-bisphosphate (1-18:0, 2-18:1) [cytoplasm] → 1-phosphatidyl-1D-myo-inositol 4,5-bisphosphate (1-18:0, 2-18:1) [cell envelope]

3055. 1-phosphatidyl-1D-myo-inositol 4,5-bisphosphate (1-18:0, 2-18:1) transport, cell envelope-ER membrane
   1-phosphatidyl-1D-myo-inositol 4,5-bisphosphate (1-18:0, 2-18:1) [cell envelope] → 1-phosphatidyl-1D-myo-inositol 4,5-bisphosphate (1-18:0, 2-18:1) [endoplasmic reticulum membrane]

3056. 1-phosphatidyl-1D-myo-inositol 4,5-bisphosphate (1-18:0, 2-18:1) transport, cell envelope-ER membrane (reversible)
   1-phosphatidyl-1D-myo-inositol 4,5-bisphosphate (1-18:0, 2-18:1) [endoplasmic reticulum membrane] → 1-phosphatidyl-1D-myo-inositol 4,5-bisphosphate (1-18:0, 2-18:1) [cell envelope]

3057. 1-phosphatidyl-1D-myo-inositol 4,5-bisphosphate (1-18:0, 2-18:1) transport, nucleus-cytoplasm (reversible)
   1-phosphatidyl-1D-myo-inositol 4,5-bisphosphate (1-18:0, 2-18:1) [cytoplasm] → 1-phosphatidyl-1D-myo-inositol 4,5-bisphosphate (1-18:0, 2-18:1) [nucleus]

3058. 1-phosphatidyl-1D-myo-inositol 4,5-bisphosphate (1-18:0, 2-18:1) transport, nucleus-cytoplasm
   1-phosphatidyl-1D-myo-inositol 4,5-bisphosphate (1-18:0, 2-18:1) [nucleus] → 1-phosphatidyl-1D-myo-inositol 4,5-bisphosphate (1-18:0, 2-18:1) [cytoplasm]

3059. 1-phosphatidyl-1D-myo-inositol 4,5-bisphosphate (1-18:1, 2-18:1) transport, cell envelope-cytoplasm
   1-phosphatidyl-1D-myo-inositol 4,5-bisphosphate (1-18:1, 2-18:1) [cell envelope] → 1-phosphatidyl-1D-myo-inositol 4,5-bisphosphate (1-18:1, 2-18:1) [cytoplasm]

3060. 1-phosphatidyl-1D-myo-inositol 4,5-bisphosphate (1-18:1, 2-18:1) transport, cell envelope-cytoplasm (reversible)
   1-phosphatidyl-1D-myo-inositol 4,5-bisphosphate (1-18:1, 2-18:1) [cytoplasm] → 1-phosphatidyl-1D-myo-inositol 4,5-bisphosphate (1-18:1, 2-18:1) [cell envelope]

3061. 1-phosphatidyl-1D-myo-inositol 4,5-bisphosphate (1-18:1, 2-18:1) transport, cell envelope-ER membrane
   1-phosphatidyl-1D-myo-inositol 4,5-bisphosphate (1-18:1, 2-18:1) [cell envelope] → 1-phosphatidyl-1D-myo-inositol 4,5-bisphosphate (1-18:1, 2-18:1) [endoplasmic reticulum membrane]

3062. 1-phosphatidyl-1D-myo-inositol 4,5-bisphosphate (1-18:1, 2-18:1) transport, cell envelope-ER membrane (reversible)
   1-phosphatidyl-1D-myo-inositol 4,5-bisphosphate (1-18:1, 2-18:1) [endoplasmic reticulum membrane] → 1-phosphatidyl-1D-myo-inositol 4,5-bisphosphate (1-18:1, 2-18:1) [cell envelope]

3063. 1-phosphatidyl-1D-myo-inositol 4,5-bisphosphate (1-18:1, 2-18:1) transport, nucleus-cytoplasm (reversible)
   1-phosphatidyl-1D-myo-inositol 4,5-bisphosphate (1-18:1, 2-18:1) [cytoplasm] → 1-phosphatidyl-1D-myo-inositol 4,5-bisphosphate (1-18:1, 2-18:1) [nucleus]

3064. 1-phosphatidyl-1D-myo-inositol 4,5-bisphosphate (1-18:1, 2-18:1) transport, nucleus-cytoplasm
   1-phosphatidyl-1D-myo-inositol 4,5-bisphosphate (1-18:1, 2-18:1) [nucleus] → 1-phosphatidyl-1D-myo-inositol 4,5-bisphosphate (1-18:1, 2-18:1) [cytoplasm]

3065. 1-phosphatidyl-1D-myo-inositol 4-phosphate (1-16:0, 2-16:1) transport, cell envelope-cytoplasm
   1-phosphatidyl-1D-myo-inositol 4-phosphate (1-16:0, 2-16:1) [cell envelope] → 1-phosphatidyl-1D-myo-inositol 4-phosphate (1-16:0, 2-16:1) [cytoplasm]

3066. 1-phosphatidyl-1D-myo-inositol 4-phosphate (1-16:0, 2-16:1) transport, cell envelope-cytoplasm (reversible)
   1-phosphatidyl-1D-myo-inositol 4-phosphate (1-16:0, 2-16:1) [cytoplasm] → 1-phosphatidyl-1D-myo-inositol 4-phosphate (1-16:0, 2-16:1) [cell envelope]

3067. 1-phosphatidyl-1D-myo-inositol 4-phosphate (1-16:0, 2-16:1) transport, cell envelope-ER membrane
   1-phosphatidyl-1D-myo-inositol 4-phosphate (1-16:0, 2-16:1) [cell envelope] → 1-phosphatidyl-1D-myo-inositol 4-phosphate (1-16:0, 2-16:1) [endoplasmic reticulum membrane]

3068. 1-phosphatidyl-1D-myo-inositol 4-phosphate (1-16:0, 2-16:1) transport, cell envelope-ER membrane (reversible)
   1-phosphatidyl-1D-myo-inositol 4-phosphate (1-16:0, 2-16:1) [endoplasmic reticulum membrane] → 1-phosphatidyl-1D-myo-inositol 4-phosphate (1-16:0, 2-16:1) [cell envelope]

3069. 1-phosphatidyl-1D-myo-inositol 4-phosphate (1-16:1, 2-16:1) transport, cell envelope-cytoplasm
   1-phosphatidyl-1D-myo-inositol 4-phosphate (1-16:1, 2-16:1) [cell envelope] → 1-phosphatidyl-1D-myo-inositol 4-phosphate (1-16:1, 2-16:1) [cytoplasm]

3070. 1-phosphatidyl-1D-myo-inositol 4-phosphate (1-16:1, 2-16:1) transport, cell envelope-cytoplasm (reversible)
   1-phosphatidyl-1D-myo-inositol 4-phosphate (1-16:1, 2-16:1) [cytoplasm] → 1-phosphatidyl-1D-myo-inositol 4-phosphate (1-16:1, 2-16:1) [cell envelope]

3071. 1-phosphatidyl-1D-myo-inositol 4-phosphate (1-16:1, 2-16:1) transport, cell envelope-ER membrane
   1-phosphatidyl-1D-myo-inositol 4-phosphate (1-16:1, 2-16:1) [cell envelope] → 1-phosphatidyl-1D-myo-inositol 4-phosphate (1-16:1, 2-16:1) [endoplasmic reticulum membrane]

3072. 1-phosphatidyl-1D-myo-inositol 4-phosphate (1-16:1, 2-16:1) transport, cell envelope-ER membrane (reversible)
   1-phosphatidyl-1D-myo-inositol 4-phosphate (1-16:1, 2-16:1) [endoplasmic reticulum membrane] → 1-phosphatidyl-1D-myo-inositol 4-phosphate (1-16:1, 2-16:1) [cell envelope]

3073. 1-phosphatidyl-1D-myo-inositol 4-phosphate (1-18:0, 2-16:1) transport, cell envelope-cytoplasm
   1-phosphatidyl-1D-myo-inositol 4-phosphate (1-18:0, 2-16:1) [cell envelope] → 1-phosphatidyl-1D-myo-inositol 4-phosphate (1-18:0, 2-16:1) [cytoplasm]

3074. 1-phosphatidyl-1D-myo-inositol 4-phosphate (1-18:0, 2-16:1) transport, cell envelope-cytoplasm (reversible)
   1-phosphatidyl-1D-myo-inositol 4-phosphate (1-18:0, 2-16:1) [cytoplasm] → 1-phosphatidyl-1D-myo-inositol 4-phosphate (1-18:0, 2-16:1) [cell envelope]

3075. 1-phosphatidyl-1D-myo-inositol 4-phosphate (1-18:0, 2-16:1) transport, cell envelope-ER membrane
   1-phosphatidyl-1D-myo-inositol 4-phosphate (1-18:0, 2-16:1) [cell envelope] → 1-phosphatidyl-1D-myo-inositol 4-phosphate (1-18:0, 2-16:1) [endoplasmic reticulum membrane]

3076. 1-phosphatidyl-1D-myo-inositol 4-phosphate (1-18:0, 2-16:1) transport, cell envelope-ER membrane (reversible)
   1-phosphatidyl-1D-myo-inositol 4-phosphate (1-18:0, 2-16:1) [endoplasmic reticulum membrane] → 1-phosphatidyl-1D-myo-inositol 4-phosphate (1-18:0, 2-16:1) [cell envelope]

3077. 1-phosphatidyl-1D-myo-inositol 4-phosphate (1-18:1, 2-16:1) transport, cell envelope-cytoplasm
   1-phosphatidyl-1D-myo-inositol 4-phosphate (1-18:1, 2-16:1) [cell envelope] → 1-phosphatidyl-1D-myo-inositol 4-phosphate (1-18:1, 2-16:1) [cytoplasm]

3078. 1-phosphatidyl-1D-myo-inositol 4-phosphate (1-18:1, 2-16:1) transport, cell envelope-cytoplasm (reversible)
   1-phosphatidyl-1D-myo-inositol 4-phosphate (1-18:1, 2-16:1) [cytoplasm] → 1-phosphatidyl-1D-myo-inositol 4-phosphate (1-18:1, 2-16:1) [cell envelope]

3079. 1-phosphatidyl-1D-myo-inositol 4-phosphate (1-18:1, 2-16:1) transport, cell envelope-ER membrane
   1-phosphatidyl-1D-myo-inositol 4-phosphate (1-18:1, 2-16:1) [cell envelope] → 1-phosphatidyl-1D-myo-inositol 4-phosphate (1-18:1, 2-16:1) [endoplasmic reticulum membrane]

3080. 1-phosphatidyl-1D-myo-inositol 4-phosphate (1-18:1, 2-16:1) transport, cell envelope-ER membrane (reversible)
   1-phosphatidyl-1D-myo-inositol 4-phosphate (1-18:1, 2-16:1) [endoplasmic reticulum membrane] → 1-phosphatidyl-1D-myo-inositol 4-phosphate (1-18:1, 2-16:1) [cell envelope]

3081. 1-phosphatidyl-1D-myo-inositol 4-phosphate (1-16:0, 2-18:1) transport, cell envelope-cytoplasm
   1-phosphatidyl-1D-myo-inositol 4-phosphate (1-16:0, 2-18:1) [cell envelope] → 1-phosphatidyl-1D-myo-inositol 4-phosphate (1-16:0, 2-18:1) [cytoplasm]

3082. 1-phosphatidyl-1D-myo-inositol 4-phosphate (1-16:0, 2-18:1) transport, cell envelope-cytoplasm (reversible)
   1-phosphatidyl-1D-myo-inositol 4-phosphate (1-16:0, 2-18:1) [cytoplasm] → 1-phosphatidyl-1D-myo-inositol 4-phosphate (1-16:0, 2-18:1) [cell envelope]

3083. 1-phosphatidyl-1D-myo-inositol 4-phosphate (1-16:0, 2-18:1) transport, cell envelope-ER membrane
   1-phosphatidyl-1D-myo-inositol 4-phosphate (1-16:0, 2-18:1) [cell envelope] → 1-phosphatidyl-1D-myo-inositol 4-phosphate (1-16:0, 2-18:1) [endoplasmic reticulum membrane]

3084. 1-phosphatidyl-1D-myo-inositol 4-phosphate (1-16:0, 2-18:1) transport, cell envelope-ER membrane (reversible)
   1-phosphatidyl-1D-myo-inositol 4-phosphate (1-16:0, 2-18:1) [endoplasmic reticulum membrane] → 1-phosphatidyl-1D-myo-inositol 4-phosphate (1-16:0, 2-18:1) [cell envelope]

3085. 1-phosphatidyl-1D-myo-inositol 4-phosphate (1-16:1, 2-18:1) transport, cell envelope-cytoplasm
   1-phosphatidyl-1D-myo-inositol 4-phosphate (1-16:1, 2-18:1) [cell envelope] → 1-phosphatidyl-1D-myo-inositol 4-phosphate (1-16:1, 2-18:1) [cytoplasm]

3086. 1-phosphatidyl-1D-myo-inositol 4-phosphate (1-16:1, 2-18:1) transport, cell envelope-cytoplasm (reversible)
   1-phosphatidyl-1D-myo-inositol 4-phosphate (1-16:1, 2-18:1) [cytoplasm] → 1-phosphatidyl-1D-myo-inositol 4-phosphate (1-16:1, 2-18:1) [cell envelope]

3087. 1-phosphatidyl-1D-myo-inositol 4-phosphate (1-16:1, 2-18:1) transport, cell envelope-ER membrane
   1-phosphatidyl-1D-myo-inositol 4-phosphate (1-16:1, 2-18:1) [cell envelope] → 1-phosphatidyl-1D-myo-inositol 4-phosphate (1-16:1, 2-18:1) [endoplasmic reticulum membrane]

3088. 1-phosphatidyl-1D-myo-inositol 4-phosphate (1-16:1, 2-18:1) transport, cell envelope-ER membrane (reversible)
   1-phosphatidyl-1D-myo-inositol 4-phosphate (1-16:1, 2-18:1) [endoplasmic reticulum membrane] → 1-phosphatidyl-1D-myo-inositol 4-phosphate (1-16:1, 2-18:1) [cell envelope]

3089. 1-phosphatidyl-1D-myo-inositol 4-phosphate (1-18:0, 2-18:1) transport, cell envelope-cytoplasm
   1-phosphatidyl-1D-myo-inositol 4-phosphate (1-18:0, 2-18:1) [cell envelope] → 1-phosphatidyl-1D-myo-inositol 4-phosphate (1-18:0, 2-18:1) [cytoplasm]

3090. 1-phosphatidyl-1D-myo-inositol 4-phosphate (1-18:0, 2-18:1) transport, cell envelope-cytoplasm (reversible)
   1-phosphatidyl-1D-myo-inositol 4-phosphate (1-18:0, 2-18:1) [cytoplasm] → 1-phosphatidyl-1D-myo-inositol 4-phosphate (1-18:0, 2-18:1) [cell envelope]

3091. 1-phosphatidyl-1D-myo-inositol 4-phosphate (1-18:0, 2-18:1) transport, cell envelope-ER membrane
   1-phosphatidyl-1D-myo-inositol 4-phosphate (1-18:0, 2-18:1) [cell envelope] → 1-phosphatidyl-1D-myo-inositol 4-phosphate (1-18:0, 2-18:1) [endoplasmic reticulum membrane]

3092. 1-phosphatidyl-1D-myo-inositol 4-phosphate (1-18:0, 2-18:1) transport, cell envelope-ER membrane (reversible)
   1-phosphatidyl-1D-myo-inositol 4-phosphate (1-18:0, 2-18:1) [endoplasmic reticulum membrane] → 1-phosphatidyl-1D-myo-inositol 4-phosphate (1-18:0, 2-18:1) [cell envelope]

3093. 1-phosphatidyl-1D-myo-inositol 4-phosphate (1-18:1, 2-18:1) transport, cell envelope-cytoplasm
   1-phosphatidyl-1D-myo-inositol 4-phosphate (1-18:1, 2-18:1) [cell envelope] → 1-phosphatidyl-1D-myo-inositol 4-phosphate (1-18:1, 2-18:1) [cytoplasm]

3094. 1-phosphatidyl-1D-myo-inositol 4-phosphate (1-18:1, 2-18:1) transport, cell envelope-cytoplasm (reversible)
   1-phosphatidyl-1D-myo-inositol 4-phosphate (1-18:1, 2-18:1) [cytoplasm] → 1-phosphatidyl-1D-myo-inositol 4-phosphate (1-18:1, 2-18:1) [cell envelope]

3095. 1-phosphatidyl-1D-myo-inositol 4-phosphate (1-18:1, 2-18:1) transport, cell envelope-ER membrane
   1-phosphatidyl-1D-myo-inositol 4-phosphate (1-18:1, 2-18:1) [cell envelope] → 1-phosphatidyl-1D-myo-inositol 4-phosphate (1-18:1, 2-18:1) [endoplasmic reticulum membrane]

3096. 1-phosphatidyl-1D-myo-inositol 4-phosphate (1-18:1, 2-18:1) transport, cell envelope-ER membrane (reversible)
   1-phosphatidyl-1D-myo-inositol 4-phosphate (1-18:1, 2-18:1) [endoplasmic reticulum membrane] → 1-phosphatidyl-1D-myo-inositol 4-phosphate (1-18:1, 2-18:1) [cell envelope]

3097. 1-phosphatidyl-1D-myo-inositol 3,5-bisphosphate (1-16:0, 2-16:1) transport, vacuolar membrane-cytoplasm
   1-phosphatidyl-1D-myo-inositol 3,5-bisphosphate (1-16:0, 2-16:1) [vacuolar membrane] → 1-phosphatidyl-1D-myo-inositol 3,5-bisphosphate (1-16:0, 2-16:1) [cytoplasm]

3098. 1-phosphatidyl-1D-myo-inositol 3,5-bisphosphate (1-16:0, 2-16:1) transport, vacuolar membrane-cytoplasm (reversible)
   1-phosphatidyl-1D-myo-inositol 3,5-bisphosphate (1-16:0, 2-16:1) [cytoplasm] → 1-phosphatidyl-1D-myo-inositol 3,5-bisphosphate (1-16:0, 2-16:1) [vacuolar membrane]

3099. 1-phosphatidyl-1D-myo-inositol 3,5-bisphosphate (1-16:0, 2-16:1) transport, vacuolar membrane-cell envelope
   1-phosphatidyl-1D-myo-inositol 3,5-bisphosphate (1-16:0, 2-16:1) [vacuolar membrane] → 1-phosphatidyl-1D-myo-inositol 3,5-bisphosphate (1-16:0, 2-16:1) [cell envelope]

3100. 1-phosphatidyl-1D-myo-inositol 3,5-bisphosphate (1-16:0, 2-16:1) transport, vacuolar membrane-cell envelope (reversible)
   1-phosphatidyl-1D-myo-inositol 3,5-bisphosphate (1-16:0, 2-16:1) [cell envelope] → 1-phosphatidyl-1D-myo-inositol 3,5-bisphosphate (1-16:0, 2-16:1) [vacuolar membrane]

3101. 1-phosphatidyl-1D-myo-inositol 3,5-bisphosphate (1-16:1, 2-16:1) transport, vacuolar membrane-cytoplasm
   1-phosphatidyl-1D-myo-inositol 3,5-bisphosphate (1-16:1, 2-16:1) [vacuolar membrane] → 1-phosphatidyl-1D-myo-inositol 3,5-bisphosphate (1-16:1, 2-16:1) [cytoplasm]

3102. 1-phosphatidyl-1D-myo-inositol 3,5-bisphosphate (1-16:1, 2-16:1) transport, vacuolar membrane-cytoplasm (reversible)
   1-phosphatidyl-1D-myo-inositol 3,5-bisphosphate (1-16:1, 2-16:1) [cytoplasm] → 1-phosphatidyl-1D-myo-inositol 3,5-bisphosphate (1-16:1, 2-16:1) [vacuolar membrane]

3103. 1-phosphatidyl-1D-myo-inositol 3,5-bisphosphate (1-16:1, 2-16:1) transport, vacuolar membrane-cell envelope
   1-phosphatidyl-1D-myo-inositol 3,5-bisphosphate (1-16:1, 2-16:1) [vacuolar membrane] → 1-phosphatidyl-1D-myo-inositol 3,5-bisphosphate (1-16:1, 2-16:1) [cell envelope]

3104. 1-phosphatidyl-1D-myo-inositol 3,5-bisphosphate (1-16:1, 2-16:1) transport, vacuolar membrane-cell envelope (reversible)
   1-phosphatidyl-1D-myo-inositol 3,5-bisphosphate (1-16:1, 2-16:1) [cell envelope] → 1-phosphatidyl-1D-myo-inositol 3,5-bisphosphate (1-16:1, 2-16:1) [vacuolar membrane]

3105. 1-phosphatidyl-1D-myo-inositol 3,5-bisphosphate (1-18:0, 2-16:1) transport, vacuolar membrane-cytoplasm
   1-phosphatidyl-1D-myo-inositol 3,5-bisphosphate (1-18:0, 2-16:1) [vacuolar membrane] → 1-phosphatidyl-1D-myo-inositol 3,5-bisphosphate (1-18:0, 2-16:1) [cytoplasm]

3106. 1-phosphatidyl-1D-myo-inositol 3,5-bisphosphate (1-18:0, 2-16:1) transport, vacuolar membrane-cytoplasm (reversible)
   1-phosphatidyl-1D-myo-inositol 3,5-bisphosphate (1-18:0, 2-16:1) [cytoplasm] → 1-phosphatidyl-1D-myo-inositol 3,5-bisphosphate (1-18:0, 2-16:1) [vacuolar membrane]

3107. 1-phosphatidyl-1D-myo-inositol 3,5-bisphosphate (1-18:0, 2-16:1) transport, vacuolar membrane-cell envelope
   1-phosphatidyl-1D-myo-inositol 3,5-bisphosphate (1-18:0, 2-16:1) [vacuolar membrane] → 1-phosphatidyl-1D-myo-inositol 3,5-bisphosphate (1-18:0, 2-16:1) [cell envelope]

3108. 1-phosphatidyl-1D-myo-inositol 3,5-bisphosphate (1-18:0, 2-16:1) transport, vacuolar membrane-cell envelope (reversible)
   1-phosphatidyl-1D-myo-inositol 3,5-bisphosphate (1-18:0, 2-16:1) [cell envelope] → 1-phosphatidyl-1D-myo-inositol 3,5-bisphosphate (1-18:0, 2-16:1) [vacuolar membrane]

3109. 1-phosphatidyl-1D-myo-inositol 3,5-bisphosphate (1-18:1, 2-16:1) transport, vacuolar membrane-cytoplasm
   1-phosphatidyl-1D-myo-inositol 3,5-bisphosphate (1-18:1, 2-16:1) [vacuolar membrane] → 1-phosphatidyl-1D-myo-inositol 3,5-bisphosphate (1-18:1, 2-16:1) [cytoplasm]

3110. 1-phosphatidyl-1D-myo-inositol 3,5-bisphosphate (1-18:1, 2-16:1) transport, vacuolar membrane-cytoplasm (reversible)
   1-phosphatidyl-1D-myo-inositol 3,5-bisphosphate (1-18:1, 2-16:1) [cytoplasm] → 1-phosphatidyl-1D-myo-inositol 3,5-bisphosphate (1-18:1, 2-16:1) [vacuolar membrane]

3111. 1-phosphatidyl-1D-myo-inositol 3,5-bisphosphate (1-18:1, 2-16:1) transport, vacuolar membrane-cell envelope
   1-phosphatidyl-1D-myo-inositol 3,5-bisphosphate (1-18:1, 2-16:1) [vacuolar membrane] → 1-phosphatidyl-1D-myo-inositol 3,5-bisphosphate (1-18:1, 2-16:1) [cell envelope]

3112. 1-phosphatidyl-1D-myo-inositol 3,5-bisphosphate (1-18:1, 2-16:1) transport, vacuolar membrane-cell envelope (reversible)
   1-phosphatidyl-1D-myo-inositol 3,5-bisphosphate (1-18:1, 2-16:1) [cell envelope] → 1-phosphatidyl-1D-myo-inositol 3,5-bisphosphate (1-18:1, 2-16:1) [vacuolar membrane]

3113. 1-phosphatidyl-1D-myo-inositol 3,5-bisphosphate (1-16:0, 2-18:1) transport, vacuolar membrane-cytoplasm
   1-phosphatidyl-1D-myo-inositol 3,5-bisphosphate (1-16:0, 2-18:1) [vacuolar membrane] → 1-phosphatidyl-1D-myo-inositol 3,5-bisphosphate (1-16:0, 2-18:1) [cytoplasm]

3114. 1-phosphatidyl-1D-myo-inositol 3,5-bisphosphate (1-16:0, 2-18:1) transport, vacuolar membrane-cytoplasm (reversible)
   1-phosphatidyl-1D-myo-inositol 3,5-bisphosphate (1-16:0, 2-18:1) [cytoplasm] → 1-phosphatidyl-1D-myo-inositol 3,5-bisphosphate (1-16:0, 2-18:1) [vacuolar membrane]

3115. 1-phosphatidyl-1D-myo-inositol 3,5-bisphosphate (1-16:0, 2-18:1) transport, vacuolar membrane-cell envelope
   1-phosphatidyl-1D-myo-inositol 3,5-bisphosphate (1-16:0, 2-18:1) [vacuolar membrane] → 1-phosphatidyl-1D-myo-inositol 3,5-bisphosphate (1-16:0, 2-18:1) [cell envelope]

3116. 1-phosphatidyl-1D-myo-inositol 3,5-bisphosphate (1-16:0, 2-18:1) transport, vacuolar membrane-cell envelope (reversible)
   1-phosphatidyl-1D-myo-inositol 3,5-bisphosphate (1-16:0, 2-18:1) [cell envelope] → 1-phosphatidyl-1D-myo-inositol 3,5-bisphosphate (1-16:0, 2-18:1) [vacuolar membrane]

3117. 1-phosphatidyl-1D-myo-inositol 3,5-bisphosphate (1-16:1, 2-18:1) transport, vacuolar membrane-cytoplasm
   1-phosphatidyl-1D-myo-inositol 3,5-bisphosphate (1-16:1, 2-18:1) [vacuolar membrane] → 1-phosphatidyl-1D-myo-inositol 3,5-bisphosphate (1-16:1, 2-18:1) [cytoplasm]

3118. 1-phosphatidyl-1D-myo-inositol 3,5-bisphosphate (1-16:1, 2-18:1) transport, vacuolar membrane-cytoplasm (reversible)
   1-phosphatidyl-1D-myo-inositol 3,5-bisphosphate (1-16:1, 2-18:1) [cytoplasm] → 1-phosphatidyl-1D-myo-inositol 3,5-bisphosphate (1-16:1, 2-18:1) [vacuolar membrane]

3119. 1-phosphatidyl-1D-myo-inositol 3,5-bisphosphate (1-16:1, 2-18:1) transport, vacuolar membrane-cell envelope
   1-phosphatidyl-1D-myo-inositol 3,5-bisphosphate (1-16:1, 2-18:1) [vacuolar membrane] → 1-phosphatidyl-1D-myo-inositol 3,5-bisphosphate (1-16:1, 2-18:1) [cell envelope]

3120. 1-phosphatidyl-1D-myo-inositol 3,5-bisphosphate (1-16:1, 2-18:1) transport, vacuolar membrane-cell envelope (reversible)
   1-phosphatidyl-1D-myo-inositol 3,5-bisphosphate (1-16:1, 2-18:1) [cell envelope] → 1-phosphatidyl-1D-myo-inositol 3,5-bisphosphate (1-16:1, 2-18:1) [vacuolar membrane]

3121. 1-phosphatidyl-1D-myo-inositol 3,5-bisphosphate (1-18:0, 2-18:1) transport, vacuolar membrane-cytoplasm
   1-phosphatidyl-1D-myo-inositol 3,5-bisphosphate (1-18:0, 2-18:1) [vacuolar membrane] → 1-phosphatidyl-1D-myo-inositol 3,5-bisphosphate (1-18:0, 2-18:1) [cytoplasm]

3122. 1-phosphatidyl-1D-myo-inositol 3,5-bisphosphate (1-18:0, 2-18:1) transport, vacuolar membrane-cytoplasm (reversible)
   1-phosphatidyl-1D-myo-inositol 3,5-bisphosphate (1-18:0, 2-18:1) [cytoplasm] → 1-phosphatidyl-1D-myo-inositol 3,5-bisphosphate (1-18:0, 2-18:1) [vacuolar membrane]

3123. 1-phosphatidyl-1D-myo-inositol 3,5-bisphosphate (1-18:0, 2-18:1) transport, vacuolar membrane-cell envelope
   1-phosphatidyl-1D-myo-inositol 3,5-bisphosphate (1-18:0, 2-18:1) [vacuolar membrane] → 1-phosphatidyl-1D-myo-inositol 3,5-bisphosphate (1-18:0, 2-18:1) [cell envelope]

3124. 1-phosphatidyl-1D-myo-inositol 3,5-bisphosphate (1-18:0, 2-18:1) transport, vacuolar membrane-cell envelope (reversible)
   1-phosphatidyl-1D-myo-inositol 3,5-bisphosphate (1-18:0, 2-18:1) [cell envelope] → 1-phosphatidyl-1D-myo-inositol 3,5-bisphosphate (1-18:0, 2-18:1) [vacuolar membrane]

3125. 1-phosphatidyl-1D-myo-inositol 3,5-bisphosphate (1-18:1, 2-18:1) transport, vacuolar membrane-cytoplasm
   1-phosphatidyl-1D-myo-inositol 3,5-bisphosphate (1-18:1, 2-18:1) [vacuolar membrane] → 1-phosphatidyl-1D-myo-inositol 3,5-bisphosphate (1-18:1, 2-18:1) [cytoplasm]

3126. 1-phosphatidyl-1D-myo-inositol 3,5-bisphosphate (1-18:1, 2-18:1) transport, vacuolar membrane-cytoplasm (reversible)
   1-phosphatidyl-1D-myo-inositol 3,5-bisphosphate (1-18:1, 2-18:1) [cytoplasm] → 1-phosphatidyl-1D-myo-inositol 3,5-bisphosphate (1-18:1, 2-18:1) [vacuolar membrane]

3127. 1-phosphatidyl-1D-myo-inositol 3,5-bisphosphate (1-18:1, 2-18:1) transport, vacuolar membrane-cell envelope
   1-phosphatidyl-1D-myo-inositol 3,5-bisphosphate (1-18:1, 2-18:1) [vacuolar membrane] → 1-phosphatidyl-1D-myo-inositol 3,5-bisphosphate (1-18:1, 2-18:1) [cell envelope]

3128. 1-phosphatidyl-1D-myo-inositol 3,5-bisphosphate (1-18:1, 2-18:1) transport, vacuolar membrane-cell envelope (reversible)
   1-phosphatidyl-1D-myo-inositol 3,5-bisphosphate (1-18:1, 2-18:1) [cell envelope] → 1-phosphatidyl-1D-myo-inositol 3,5-bisphosphate (1-18:1, 2-18:1) [vacuolar membrane]

3129. TAG (1-16:0, 2-16:1, 3-16:0) transport, ER membrane-lipid particle
   triglyceride (1-16:0, 2-16:1, 3-16:0) [endoplasmic reticulum membrane] → triglyceride (1-16:0, 2-16:1, 3-16:0) [lipid particle]

3130. TAG (1-16:0, 2-16:1, 3-16:0) transport, ER membrane-lipid particle (reversible)
   triglyceride (1-16:0, 2-16:1, 3-16:0) [lipid particle] → triglyceride (1-16:0, 2-16:1, 3-16:0) [endoplasmic reticulum membrane]

3131. TAG (1-16:0, 2-16:1, 3-16:1) transport, ER membrane-lipid particle
   triglyceride (1-16:0, 2-16:1, 3-16:1) [endoplasmic reticulum membrane] → triglyceride (1-16:0, 2-16:1, 3-16:1) [lipid particle]

3132. TAG (1-16:0, 2-16:1, 3-16:1) transport, ER membrane-lipid particle (reversible)
   triglyceride (1-16:0, 2-16:1, 3-16:1) [lipid particle] → triglyceride (1-16:0, 2-16:1, 3-16:1) [endoplasmic reticulum membrane]

3133. TAG (1-16:0, 2-16:1, 3-18:0) transport, ER membrane-lipid particle
   triglyceride (1-16:0, 2-16:1, 3-18:0) [endoplasmic reticulum membrane] → triglyceride (1-16:0, 2-16:1, 3-18:0) [lipid particle]

3134. TAG (1-16:0, 2-16:1, 3-18:0) transport, ER membrane-lipid particle (reversible)
   triglyceride (1-16:0, 2-16:1, 3-18:0) [lipid particle] → triglyceride (1-16:0, 2-16:1, 3-18:0) [endoplasmic reticulum membrane]

3135. TAG (1-16:0, 2-16:1, 3-18:1) transport, ER membrane-lipid particle
   triglyceride (1-16:0, 2-16:1, 3-18:1) [endoplasmic reticulum membrane] → triglyceride (1-16:0, 2-16:1, 3-18:1) [lipid particle]

3136. TAG (1-16:0, 2-16:1, 3-18:1) transport, ER membrane-lipid particle (reversible)
   triglyceride (1-16:0, 2-16:1, 3-18:1) [lipid particle] → triglyceride (1-16:0, 2-16:1, 3-18:1) [endoplasmic reticulum membrane]

3137. TAG (1-16:1, 2-16:1, 3-16:0) transport, ER membrane-lipid particle
   triglyceride (1-16:1, 2-16:1, 3-16:0) [endoplasmic reticulum membrane] → triglyceride (1-16:1, 2-16:1, 3-16:0) [lipid particle]

3138. TAG (1-16:1, 2-16:1, 3-16:0) transport, ER membrane-lipid particle (reversible)
   triglyceride (1-16:1, 2-16:1, 3-16:0) [lipid particle] → triglyceride (1-16:1, 2-16:1, 3-16:0) [endoplasmic reticulum membrane]

3139. TAG (1-16:1, 2-16:1, 3-16:1) transport, ER membrane-lipid particle
   triglyceride (1-16:1, 2-16:1, 3-16:1) [endoplasmic reticulum membrane] → triglyceride (1-16:1, 2-16:1, 3-16:1) [lipid particle]

3140. TAG (1-16:1, 2-16:1, 3-16:1) transport, ER membrane-lipid particle (reversible)
   triglyceride (1-16:1, 2-16:1, 3-16:1) [lipid particle] → triglyceride (1-16:1, 2-16:1, 3-16:1) [endoplasmic reticulum membrane]

3141. TAG (1-16:1, 2-16:1, 3-18:0) transport, ER membrane-lipid particle
   triglyceride (1-16:1, 2-16:1, 3-18:0) [endoplasmic reticulum membrane] → triglyceride (1-16:1, 2-16:1, 3-18:0) [lipid particle]

3142. TAG (1-16:1, 2-16:1, 3-18:0) transport, ER membrane-lipid particle (reversible)
   triglyceride (1-16:1, 2-16:1, 3-18:0) [lipid particle] → triglyceride (1-16:1, 2-16:1, 3-18:0) [endoplasmic reticulum membrane]

3143. TAG (1-16:1, 2-16:1, 3-18:1) transport, ER membrane-lipid particle
   triglyceride (1-16:1, 2-16:1, 3-18:1) [endoplasmic reticulum membrane] → triglyceride (1-16:1, 2-16:1, 3-18:1) [lipid particle]

3144. TAG (1-16:1, 2-16:1, 3-18:1) transport, ER membrane-lipid particle (reversible)
   triglyceride (1-16:1, 2-16:1, 3-18:1) [lipid particle] → triglyceride (1-16:1, 2-16:1, 3-18:1) [endoplasmic reticulum membrane]

3145. TAG (1-18:0, 2-16:1, 3-16:0) transport, ER membrane-lipid particle
   triglyceride (1-18:0, 2-16:1, 3-16:0) [endoplasmic reticulum membrane] → triglyceride (1-18:0, 2-16:1, 3-16:0) [lipid particle]

3146. TAG (1-18:0, 2-16:1, 3-16:0) transport, ER membrane-lipid particle (reversible)
   triglyceride (1-18:0, 2-16:1, 3-16:0) [lipid particle] → triglyceride (1-18:0, 2-16:1, 3-16:0) [endoplasmic reticulum membrane]

3147. TAG (1-18:0, 2-16:1, 3-16:1) transport, ER membrane-lipid particle
   triglyceride (1-18:0, 2-16:1, 3-16:1) [endoplasmic reticulum membrane] → triglyceride (1-18:0, 2-16:1, 3-16:1) [lipid particle]

3148. TAG (1-18:0, 2-16:1, 3-16:1) transport, ER membrane-lipid particle (reversible)
   triglyceride (1-18:0, 2-16:1, 3-16:1) [lipid particle] → triglyceride (1-18:0, 2-16:1, 3-16:1) [endoplasmic reticulum membrane]

3149. TAG (1-18:0, 2-16:1, 3-18:0) transport, ER membrane-lipid particle
   triglyceride (1-18:0, 2-16:1, 3-18:0) [endoplasmic reticulum membrane] → triglyceride (1-18:0, 2-16:1, 3-18:0) [lipid particle]

3150. TAG (1-18:0, 2-16:1, 3-18:0) transport, ER membrane-lipid particle (reversible)
   triglyceride (1-18:0, 2-16:1, 3-18:0) [lipid particle] → triglyceride (1-18:0, 2-16:1, 3-18:0) [endoplasmic reticulum membrane]

3151. TAG (1-18:0, 2-16:1, 3-18:1) transport, ER membrane-lipid particle
   triglyceride (1-18:0, 2-16:1, 3-18:1) [endoplasmic reticulum membrane] → triglyceride (1-18:0, 2-16:1, 3-18:1) [lipid particle]

3152. TAG (1-18:0, 2-16:1, 3-18:1) transport, ER membrane-lipid particle (reversible)
   triglyceride (1-18:0, 2-16:1, 3-18:1) [lipid particle] → triglyceride (1-18:0, 2-16:1, 3-18:1) [endoplasmic reticulum membrane]

3153. TAG (1-18:1, 2-16:1, 3-16:0) transport, ER membrane-lipid particle
   triglyceride (1-18:1, 2-16:1, 3-16:0) [endoplasmic reticulum membrane] → triglyceride (1-18:1, 2-16:1, 3-16:0) [lipid particle]

3154. TAG (1-18:1, 2-16:1, 3-16:0) transport, ER membrane-lipid particle (reversible)
   triglyceride (1-18:1, 2-16:1, 3-16:0) [lipid particle] → triglyceride (1-18:1, 2-16:1, 3-16:0) [endoplasmic reticulum membrane]

3155. TAG (1-18:1, 2-16:1, 3-16:1) transport, ER membrane-lipid particle
   triglyceride (1-18:1, 2-16:1, 3-16:1) [endoplasmic reticulum membrane] → triglyceride (1-18:1, 2-16:1, 3-16:1) [lipid particle]

3156. TAG (1-18:1, 2-16:1, 3-16:1) transport, ER membrane-lipid particle (reversible)
   triglyceride (1-18:1, 2-16:1, 3-16:1) [lipid particle] → triglyceride (1-18:1, 2-16:1, 3-16:1) [endoplasmic reticulum membrane]

3157. TAG (1-18:1, 2-16:1, 3-18:0) transport, ER membrane-lipid particle
   triglyceride (1-18:1, 2-16:1, 3-18:0) [endoplasmic reticulum membrane] → triglyceride (1-18:1, 2-16:1, 3-18:0) [lipid particle]

3158. TAG (1-18:1, 2-16:1, 3-18:0) transport, ER membrane-lipid particle (reversible)
   triglyceride (1-18:1, 2-16:1, 3-18:0) [lipid particle] → triglyceride (1-18:1, 2-16:1, 3-18:0) [endoplasmic reticulum membrane]

3159. TAG (1-18:1, 2-16:1, 3-18:1) transport, ER membrane-lipid particle
   triglyceride (1-18:1, 2-16:1, 3-18:1) [endoplasmic reticulum membrane] → triglyceride (1-18:1, 2-16:1, 3-18:1) [lipid particle]

3160. TAG (1-18:1, 2-16:1, 3-18:1) transport, ER membrane-lipid particle (reversible)
   triglyceride (1-18:1, 2-16:1, 3-18:1) [lipid particle] → triglyceride (1-18:1, 2-16:1, 3-18:1) [endoplasmic reticulum membrane]

3161. TAG (1-16:0, 2-18:1, 3-16:0) transport, ER membrane-lipid particle
   triglyceride (1-16:0, 2-18:1, 3-16:0) [endoplasmic reticulum membrane] → triglyceride (1-16:0, 2-18:1, 3-16:0) [lipid particle]

3162. TAG (1-16:0, 2-18:1, 3-16:0) transport, ER membrane-lipid particle (reversible)
   triglyceride (1-16:0, 2-18:1, 3-16:0) [lipid particle] → triglyceride (1-16:0, 2-18:1, 3-16:0) [endoplasmic reticulum membrane]

3163. TAG (1-16:0, 2-18:1, 3-16:1) transport, ER membrane-lipid particle
   triglyceride (1-16:0, 2-18:1, 3-16:1) [endoplasmic reticulum membrane] → triglyceride (1-16:0, 2-18:1, 3-16:1) [lipid particle]

3164. TAG (1-16:0, 2-18:1, 3-16:1) transport, ER membrane-lipid particle (reversible)
   triglyceride (1-16:0, 2-18:1, 3-16:1) [lipid particle] → triglyceride (1-16:0, 2-18:1, 3-16:1) [endoplasmic reticulum membrane]

3165. TAG (1-16:0, 2-18:1, 3-18:0) transport, ER membrane-lipid particle
   triglyceride (1-16:0, 2-18:1, 3-18:0) [endoplasmic reticulum membrane] → triglyceride (1-16:0, 2-18:1, 3-18:0) [lipid particle]

3166. TAG (1-16:0, 2-18:1, 3-18:0) transport, ER membrane-lipid particle (reversible)
   triglyceride (1-16:0, 2-18:1, 3-18:0) [lipid particle] → triglyceride (1-16:0, 2-18:1, 3-18:0) [endoplasmic reticulum membrane]

3167. TAG (1-16:0, 2-18:1, 3-18:1) transport, ER membrane-lipid particle
   triglyceride (1-16:0, 2-18:1, 3-18:1) [endoplasmic reticulum membrane] → triglyceride (1-16:0, 2-18:1, 3-18:1) [lipid particle]

3168. TAG (1-16:0, 2-18:1, 3-18:1) transport, ER membrane-lipid particle (reversible)
   triglyceride (1-16:0, 2-18:1, 3-18:1) [lipid particle] → triglyceride (1-16:0, 2-18:1, 3-18:1) [endoplasmic reticulum membrane]

3169. TAG (1-16:1, 2-18:1, 3-16:0) transport, ER membrane-lipid particle
   triglyceride (1-16:1, 2-18:1, 3-16:0) [endoplasmic reticulum membrane] → triglyceride (1-16:1, 2-18:1, 3-16:0) [lipid particle]

3170. TAG (1-16:1, 2-18:1, 3-16:0) transport, ER membrane-lipid particle (reversible)
   triglyceride (1-16:1, 2-18:1, 3-16:0) [lipid particle] → triglyceride (1-16:1, 2-18:1, 3-16:0) [endoplasmic reticulum membrane]

3171. TAG (1-16:1, 2-18:1, 3-16:1) transport, ER membrane-lipid particle
   triglyceride (1-16:1, 2-18:1, 3-16:1) [endoplasmic reticulum membrane] → triglyceride (1-16:1, 2-18:1, 3-16:1) [lipid particle]

3172. TAG (1-16:1, 2-18:1, 3-16:1) transport, ER membrane-lipid particle (reversible)
   triglyceride (1-16:1, 2-18:1, 3-16:1) [lipid particle] → triglyceride (1-16:1, 2-18:1, 3-16:1) [endoplasmic reticulum membrane]

3173. TAG (1-16:1, 2-18:1, 3-18:0) transport, ER membrane-lipid particle
   triglyceride (1-16:1, 2-18:1, 3-18:0) [endoplasmic reticulum membrane] → triglyceride (1-16:1, 2-18:1, 3-18:0) [lipid particle]

3174. TAG (1-16:1, 2-18:1, 3-18:0) transport, ER membrane-lipid particle (reversible)
   triglyceride (1-16:1, 2-18:1, 3-18:0) [lipid particle] → triglyceride (1-16:1, 2-18:1, 3-18:0) [endoplasmic reticulum membrane]

3175. TAG (1-16:1, 2-18:1, 3-18:1) transport, ER membrane-lipid particle
   triglyceride (1-16:1, 2-18:1, 3-18:1) [endoplasmic reticulum membrane] → triglyceride (1-16:1, 2-18:1, 3-18:1) [lipid particle]

3176. TAG (1-16:1, 2-18:1, 3-18:1) transport, ER membrane-lipid particle (reversible)
   triglyceride (1-16:1, 2-18:1, 3-18:1) [lipid particle] → triglyceride (1-16:1, 2-18:1, 3-18:1) [endoplasmic reticulum membrane]

3177. TAG (1-18:0, 2-18:1, 3-16:0) transport, ER membrane-lipid particle
   triglyceride (1-18:0, 2-18:1, 3-16:0) [endoplasmic reticulum membrane] → triglyceride (1-18:0, 2-18:1, 3-16:0) [lipid particle]

3178. TAG (1-18:0, 2-18:1, 3-16:0) transport, ER membrane-lipid particle (reversible)
   triglyceride (1-18:0, 2-18:1, 3-16:0) [lipid particle] → triglyceride (1-18:0, 2-18:1, 3-16:0) [endoplasmic reticulum membrane]

3179. TAG (1-18:0, 2-18:1, 3-16:1) transport, ER membrane-lipid particle
   triglyceride (1-18:0, 2-18:1, 3-16:1) [endoplasmic reticulum membrane] → triglyceride (1-18:0, 2-18:1, 3-16:1) [lipid particle]

3180. TAG (1-18:0, 2-18:1, 3-16:1) transport, ER membrane-lipid particle (reversible)
   triglyceride (1-18:0, 2-18:1, 3-16:1) [lipid particle] → triglyceride (1-18:0, 2-18:1, 3-16:1) [endoplasmic reticulum membrane]

3181. TAG (1-18:0, 2-18:1, 3-18:0) transport, ER membrane-lipid particle
   triglyceride (1-18:0, 2-18:1, 3-18:0) [endoplasmic reticulum membrane] → triglyceride (1-18:0, 2-18:1, 3-18:0) [lipid particle]

3182. TAG (1-18:0, 2-18:1, 3-18:0) transport, ER membrane-lipid particle (reversible)
   triglyceride (1-18:0, 2-18:1, 3-18:0) [lipid particle] → triglyceride (1-18:0, 2-18:1, 3-18:0) [endoplasmic reticulum membrane]

3183. TAG (1-18:0, 2-18:1, 3-18:1) transport, ER membrane-lipid particle
   triglyceride (1-18:0, 2-18:1, 3-18:1) [endoplasmic reticulum membrane] → triglyceride (1-18:0, 2-18:1, 3-18:1) [lipid particle]

3184. TAG (1-18:0, 2-18:1, 3-18:1) transport, ER membrane-lipid particle (reversible)
   triglyceride (1-18:0, 2-18:1, 3-18:1) [lipid particle] → triglyceride (1-18:0, 2-18:1, 3-18:1) [endoplasmic reticulum membrane]

3185. TAG (1-18:1, 2-18:1, 3-16:0) transport, ER membrane-lipid particle
   triglyceride (1-18:1, 2-18:1, 3-16:0) [endoplasmic reticulum membrane] → triglyceride (1-18:1, 2-18:1, 3-16:0) [lipid particle]

3186. TAG (1-18:1, 2-18:1, 3-16:0) transport, ER membrane-lipid particle (reversible)
   triglyceride (1-18:1, 2-18:1, 3-16:0) [lipid particle] → triglyceride (1-18:1, 2-18:1, 3-16:0) [endoplasmic reticulum membrane]

3187. TAG (1-18:1, 2-18:1, 3-16:1) transport, ER membrane-lipid particle
   triglyceride (1-18:1, 2-18:1, 3-16:1) [endoplasmic reticulum membrane] → triglyceride (1-18:1, 2-18:1, 3-16:1) [lipid particle]

3188. TAG (1-18:1, 2-18:1, 3-16:1) transport, ER membrane-lipid particle (reversible)
   triglyceride (1-18:1, 2-18:1, 3-16:1) [lipid particle] → triglyceride (1-18:1, 2-18:1, 3-16:1) [endoplasmic reticulum membrane]

3189. TAG (1-18:1, 2-18:1, 3-18:0) transport, ER membrane-lipid particle
   triglyceride (1-18:1, 2-18:1, 3-18:0) [endoplasmic reticulum membrane] → triglyceride (1-18:1, 2-18:1, 3-18:0) [lipid particle]

3190. TAG (1-18:1, 2-18:1, 3-18:0) transport, ER membrane-lipid particle (reversible)
   triglyceride (1-18:1, 2-18:1, 3-18:0) [lipid particle] → triglyceride (1-18:1, 2-18:1, 3-18:0) [endoplasmic reticulum membrane]

3191. TAG (1-18:1, 2-18:1, 3-18:1) transport, ER membrane-lipid particle
   triglyceride (1-18:1, 2-18:1, 3-18:1) [endoplasmic reticulum membrane] → triglyceride (1-18:1, 2-18:1, 3-18:1) [lipid particle]

3192. TAG (1-18:1, 2-18:1, 3-18:1) transport, ER membrane-lipid particle (reversible)
   triglyceride (1-18:1, 2-18:1, 3-18:1) [lipid particle] → triglyceride (1-18:1, 2-18:1, 3-18:1) [endoplasmic reticulum membrane]

3193. ergosteryl palmitoleate transport, ER membrane-lipid particle
   ergosteryl palmitoleate [endoplasmic reticulum membrane] → ergosteryl palmitoleate [lipid particle]

3194. ergosteryl palmitoleate transport, ER membrane-lipid particle (reversible)
   ergosteryl palmitoleate [lipid particle] → ergosteryl palmitoleate [endoplasmic reticulum membrane]

3195. ergosteryl oleate transport, ER membrane-lipid particle
   ergosteryl oleate [endoplasmic reticulum membrane] → ergosteryl oleate [lipid particle]

3196. ergosteryl oleate transport, ER membrane-lipid particle (reversible)
   ergosteryl oleate [lipid particle] → ergosteryl oleate [endoplasmic reticulum membrane]

3197. episteryl palmitoleate transport, ER membrane-lipid particle
   episteryl palmitoleate [endoplasmic reticulum membrane] → episteryl palmitoleate [lipid particle]

3198. episteryl palmitoleate transport, ER membrane-lipid particle (reversible)
   episteryl palmitoleate [lipid particle] → episteryl palmitoleate [endoplasmic reticulum membrane]

3199. episteryl oleate transport, ER membrane-lipid particle
   episteryl oleate [endoplasmic reticulum membrane] → episteryl oleate [lipid particle]

3200. episteryl oleate transport, ER membrane-lipid particle (reversible)
   episteryl oleate [lipid particle] → episteryl oleate [endoplasmic reticulum membrane]

3201. fecosteryl palmitoleate transport, ER membrane-lipid particle
   fecosteryl palmitoleate [endoplasmic reticulum membrane] → fecosteryl palmitoleate [lipid particle]

3202. fecosteryl palmitoleate transport, ER membrane-lipid particle (reversible)
   fecosteryl palmitoleate [lipid particle] → fecosteryl palmitoleate [endoplasmic reticulum membrane]

3203. fecosteryl oleate transport, ER membrane-lipid particle
   fecosteryl oleate [endoplasmic reticulum membrane] → fecosteryl oleate [lipid particle]

3204. fecosteryl oleate transport, ER membrane-lipid particle (reversible)
   fecosteryl oleate [lipid particle] → fecosteryl oleate [endoplasmic reticulum membrane]

3205. lanosteryl palmitoleate transport, ER membrane-lipid particle
   lanosteryl palmitoleate [endoplasmic reticulum membrane] → lanosteryl palmitoleate [lipid particle]

3206. lanosteryl palmitoleate transport, ER membrane-lipid particle (reversible)
   lanosteryl palmitoleate [lipid particle] → lanosteryl palmitoleate [endoplasmic reticulum membrane]